Organism: Homo sapiens

Predicted complexes listed under this subunit:
[this subunit], DQX1, REXO5 [hu.MAP3]
[this subunit], MAP7D3, CARD8 [hu.MAP]
SMCHD1, [this subunit] [hu.MAP, hu.MAP2]
SMCHD1, PRR20C, [this subunit], CARD8 [hu.MAP2]

Subunit: LRIF1